Myo-inositol biosynthesis in Bombus bifarius

Class: Polyol metabolism. Proteins placed by automatic annotation (unreviewed entries).

Sub-pathway: myo-inositol from D-glucose 6-phosphate
Step 1 of 2: inositol-3-phosphate synthase (EC 5.5.1.4). Genes: LOC117211415 (A0A6P8MQK6)
  D-glucose 6-phosphate = 1D-myo-inositol 3-phosphate [RHEA:10716]
Step 2 of 2: inositol-phosphate phosphatase (EC 3.1.3.25). Genes: LOC117204808 (A0A6P8LSY0), LOC117204807 (A0A6P8M751), LOC117210310 (A0A6P8MIA1), LOC117213019 (A0A6P8N031)
  a myo-inositol phosphate + H2O = myo-inositol + phosphate [RHEA:24056]
